A KEGG organism pathway
Organism: Eutypa lata (Eukaryotes > Fungi > Ascomycetes > Sordariomycetes)
The steps and any description are KEGG's general ones. This genome's genes are matched to them by orthology.
Only part of this genome's gene assignments is listed here.

[Genes]
UCREL1_7297: putative arsenical pump-driving atpase protein [K01551; EC 7.3.2.7, 7.3.-.-]
UCREL1_10355: putative signal recognition particle 54 kda protein [K03106; EC 3.6.5.4]
UCREL1_22: YidC/Oxa1 family membrane protein insertase [K03217]
UCREL1_11817: putative glucose-regulated protein [K09490; EC 5.6.1.10]
UCREL1_317: putative srp receptor beta subunit protein [K12272]
UCREL1_2621: putative translocation protein sec62 protein [K12275]
UCREL1_5701: putative microsomal signal peptidase 18 kda subunit protein [K13280; EC 3.4.21.89]
UCREL1_1807: putative small glutamine-rich tetratricopeptide repeat-containing protein [K16365]
UCREL1_6493: putative chd5 domain-containing protein [K22384]
UCREL1_6544: putative sad1 interacting factor 1 protein [K22386]
UCREL1_9495: putative duf410 domain-containing protein [K23387]
UCREL1_11334: putative ubiquitin supergroup protein [K23388]
UCREL1_1154: putative phosphate transporter protein [K27165]

Name of this pathway: Protein export - Eutypa lata
KEGG pathway ela03060
Class: Genetic Information Processing > Folding, sorting and degradation
